Predicted complex DICER1-STRBP
Organism: Homo sapiens
Complex Portal accession: CPX-21913

Components:
STRBP (Spermatid perinuclear RNA-binding protein, UniProt Q96SI9)
DICER1 (Endoribonuclease Dicer, UniProt Q9UPY3)

hu.MAP: huMAP3_06694.1
Evidence: machine learning method evidence used in automatic assertion (ECO:0008004)